A KEGG organism pathway
Organism: Pseudogulbenkiania sp. NH8B (Prokaryotes > Bacteria > Betaproteobacteria > Pseudogulbenkiania)
The steps and any description are KEGG's general ones. This genome's genes are matched to them by orthology.

## Interactions and regulation (reference wiring, genes placed by orthology)
  iscS activates NH8B_0308 [TST].
  iscS activates NH8B_0185 [tusA].
  moaD/NH8B_2769 [moaD] binds NH8B_0291 [moeB].
  moaD/NH8B_2769 [moaD] activates moaE.
  iscS activates NH8B_0291 [moeB].

## Genes
  iscS (NH8B_3424): cysteine desulfurase IscS [K04487; EC 2.8.1.7]
  NH8B_0308: thiosulfate sulfurtransferase [K01011; EC 2.8.1.1, 2.8.1.2]
  NH8B_0185: SirA family protein [K04085; EC 2.8.1.-]
  NH8B_1276: tRNA (5-methylaminomethyl-2-thiouridylate)-methyltransferase [K00566; EC 2.8.1.13]
  moaE (NH8B_3996): molybdopterin converting factor, subunit 2 [K03635; EC 2.8.1.12]
  moaA (NH8B_1441): molybdenum cofactor biosynthesis protein A [K03639; EC 4.1.99.22]
  moaD (NH8B_3995): molybdopterin converting factor, subunit 1 [K03636]
  NH8B_2769: thiS family protein [K03636]
  NH8B_0291: UBA/ThiF-type NAD/FAD binding protein [K21029; EC 2.7.7.80]
  moaC (NH8B_0180): molybdenum cofactor biosynthesis protein C [K03637; EC 4.6.1.17]
  mogA (NH8B_2626): molybdopterin biosynthesis protein [K03831; EC 2.7.7.75]
  thiS (NH8B_1622): thiamine biosynthesis protein ThiS [K03154]
  thiS (NH8B_3474): thiamine biosynthesis protein ThiS [K03154]

The pathway described above: Sulfur relay system - Pseudogulbenkiania sp. NH8B
KEGG pathway pse04122
Class: Genetic Information Processing > Folding, sorting and degradation

Ubiquitin and ubiquitin-like proteins (Ubls) are signalling messengers that control many cellular functions, such as cell proliferation, apoptosis, and DNA repair. It is suggested that Ub-protein modification evolved from prokaryotic sulfurtransfer systems. Molybdenum cofactor (Moco) and thiamin are sulfur-containing cofactors whose biosynthesis includes a key sulfur transfer step that uses unique sulfur carrier proteins, MoaD and ThiS. Ubiquitin, MoaD, and ThiS are all structurally related proteins whose C-termini are activated through adenylation by homologous E1-like enzymes. s2T biosynthesis may share similar chemistry with Moco and thiamin synthesis. In Saccharomyces cerevisiae, Urm1 and Uba4 function as part of a ubl protein conjugation system, though they have sequence homology to bacterial sulfur-transfer enzymes and the ability to function in sulfur transfer.
